Phenylalanine, tyrosine and tryptophan biosynthesis - Podospora bellae-mahoneyi
KEGG pathway pbel00400
Organism: Podospora bellae-mahoneyi (Eukaryotes > Fungi > Ascomycetes > Sordariomycetes)
Derived from the reference map by orthology, which does not show that the pathway is active here.
Only part of this genome's gene assignments is listed here.
Class: Metabolism > Amino acid metabolism

Shikimate pathway, phosphoenolpyruvate + erythrose-4P => chorismate (module M00022, complete in this genome):
Step 1: Phosphoenolpyruvate + D-Erythrose 4-phosphate => 2-Dehydro-3-deoxy-D-arabino-heptonate 7-phosphate. Phosphoenolpyruvate + D-Erythrose 4-phosphate + H2O <=> 2-Dehydro-3-deoxy-D-arabino-heptonate 7-phosphate + Orthophosphate (R01826, EC 2.5.1.54). Catalysed by 3-deoxy-7-phosphoheptulonate synthase: ARO8_1 (QC761_103530), ARO3 (QC761_112560), ARO4 (QC761_403540).
Step 2: 2-Dehydro-3-deoxy-D-arabino-heptonate 7-phosphate => 3-Dehydroquinate. 2-Dehydro-3-deoxy-D-arabino-heptonate 7-phosphate <=> 3-Dehydroquinate + Orthophosphate (R03083, EC 4.2.3.4). Catalysed by pentafunctional AROM polypeptide: ARO1 (QC761_605280).
Step 3: 3-Dehydroquinate <=> 3-Dehydroshikimate. 3-Dehydroquinate <=> 3-Dehydroshikimate + H2O (R03084, EC 4.2.1.10). Catalysed by 3-dehydroquinate dehydratase I: QC761_210000; 3-dehydroquinate dehydratase II: QC761_505130; pentafunctional AROM polypeptide: ARO1.
Step 4: 3-Dehydroshikimate <=> Shikimate. Shikimate + NADP+ <=> 3-Dehydroshikimate + NADPH + H+ (R02413, EC 1.1.1.25). Catalysed by pentafunctional AROM polypeptide: ARO1.
Step 5: Shikimate => Shikimate 3-phosphate. ATP + Shikimate <=> ADP + Shikimate 3-phosphate (R02412, EC 2.7.1.71). Catalysed by pentafunctional AROM polypeptide: ARO1.
Step 6: Shikimate 3-phosphate <=> 5-O-(1-Carboxyvinyl)-3-phosphoshikimate. Phosphoenolpyruvate + Shikimate 3-phosphate <=> Orthophosphate + 5-O-(1-Carboxyvinyl)-3-phosphoshikimate (R03460, EC 2.5.1.19). Catalysed by pentafunctional AROM polypeptide: ARO1.
Step 7: 5-O-(1-Carboxyvinyl)-3-phosphoshikimate => Chorismate. 5-O-(1-Carboxyvinyl)-3-phosphoshikimate <=> Chorismate + Orthophosphate (R01714, EC 4.2.3.5). Catalysed by chorismate synthase: ARO2 (QC761_309770).

Tryptophan biosynthesis, chorismate => tryptophan (module M00023, complete in this genome):
Step 1: Chorismate => Anthranilate. Chorismate + Ammonia <=> Anthranilate + Pyruvate + H2O (R00985, EC 4.1.3.27). Catalysed by anthranilate synthase component I: TRP2_2 (QC761_401890); anthranilate synthase / indole-3-glycerol phosphate synthase / phosphoribosylanthranilate isomerase: TRP3_2 (QC761_710910). Alternatively: Chorismate + L-Glutamine <=> Anthranilate + Pyruvate + L-Glutamate (R00986, EC 4.1.3.27). Catalysed by anthranilate synthase component I: TRP2_2; anthranilate synthase / indole-3-glycerol phosphate synthase / phosphoribosylanthranilate isomerase: TRP3_2.
Step 2: Anthranilate <=> N-(5-Phospho-D-ribosyl)anthranilate. N-(5-Phospho-D-ribosyl)anthranilate + Diphosphate <=> Anthranilate + 5-Phospho-alpha-D-ribose 1-diphosphate (R01073, EC 2.4.2.18). Catalysed by anthranilate phosphoribosyltransferase: TRP4 (QC761_600890).
Step 3: N-(5-Phospho-D-ribosyl)anthranilate <=> 1-(2-Carboxyphenylamino)-1-deoxy-D-ribulose 5-phosphate (R03509, EC 5.3.1.24). Catalysed by anthranilate synthase / indole-3-glycerol phosphate synthase / phosphoribosylanthranilate isomerase: TRP3_2.
Step 4: 1-(2-Carboxyphenylamino)-1-deoxy-D-ribulose 5-phosphate <=> Indoleglycerol phosphate. 1-(2-Carboxyphenylamino)-1-deoxy-D-ribulose 5-phosphate <=> Indoleglycerol phosphate + CO2 + H2O (R03508, EC 4.1.1.48). Catalysed by anthranilate synthase / indole-3-glycerol phosphate synthase / phosphoribosylanthranilate isomerase: TRP3_2.
Step 5: Indoleglycerol phosphate <=> L-Tryptophan. L-Serine + Indoleglycerol phosphate <=> L-Tryptophan + D-Glyceraldehyde 3-phosphate + H2O (R02722, EC 4.2.1.20). Catalysed by tryptophan synthase: TRP3_1 (QC761_311330).

Phenylalanine biosynthesis, chorismate => phenylpyruvate => phenylalanine (module M00024, complete in this genome):
Step 1: Chorismate <=> Prephenate (R01715, EC 5.4.99.5). Catalysed by chorismate mutase: ARO7 (QC761_601790).
Step 2: Prephenate => Phenylpyruvate. Prephenate <=> Phenylpyruvate + H2O + CO2 (R01373, EC 4.2.1.51). Catalysed by prephenate dehydratase: QC761_708265.
Step 3: Phenylpyruvate <=> L-Phenylalanine. L-Phenylalanine + 2-Oxoglutarate <=> Phenylpyruvate + L-Glutamate (R00694, EC 2.6.1.1, 2.6.1.5, 2.6.1.57, 2.6.1.9). Catalysed by histidinol-phosphate aminotransferase: HIS5 (QC761_122590); aromatic amino acid aminotransferase I / 2-aminoadipate transaminase: ARO8_2 (QC761_109500); aspartate aminotransferase, cytoplasmic: aat2 (QC761_301780); aspartate aminotransferase, mitochondrial: AAT1 (QC761_311290).

Tyrosine biosynthesis, chorismate => HPP => tyrosine (module M00025, complete in this genome):
Step 1: Chorismate <=> Prephenate. Reaction R01715 (ARO7), as in step 1 of module M00024.
Step 2: Prephenate <=> 3-(4-Hydroxyphenyl)pyruvate. Prephenate + NADP+ <=> 3-(4-Hydroxyphenyl)pyruvate + CO2 + NADPH + H+ (R01730, EC 1.3.1.13). Catalysed by prephenate dehydrogenase (NADP+): TYR1 (QC761_706130).
Step 3: 3-(4-Hydroxyphenyl)pyruvate <=> L-Tyrosine. L-Tyrosine + 2-Oxoglutarate <=> 3-(4-Hydroxyphenyl)pyruvate + L-Glutamate (R00734, EC 2.6.1.1, 2.6.1.5, 2.6.1.57, 2.6.1.9). Catalysed by histidinol-phosphate aminotransferase: HIS5; aromatic amino acid aminotransferase I / 2-aminoadipate transaminase: ARO8_2; aspartate aminotransferase, cytoplasmic: aat2; aspartate aminotransferase, mitochondrial: AAT1.

Further reactions:
- L-Arogenate => L-Phenylalanine. L-Arogenate <=> L-Phenylalanine + H2O + CO2 (R00691, EC 4.2.1.51). Catalysed by prephenate dehydratase: QC761_708265.
- 3-Dehydroshikimate => 3,4-Dihydroxybenzoate. 3-Dehydroshikimate <=> 3,4-Dihydroxybenzoate + H2O (R01627, EC 4.2.1.118). Catalysed by 3-dehydroshikimate dehydratase: QA4 (QC761_505120).
- L-Phenylalanine => Phenylpyruvate. L-Phenylalanine + H2O + Oxygen <=> Phenylpyruvate + Ammonia + Hydrogen peroxide (R00689, EC 1.4.3.2). Catalysed by L-amino-acid oxidase: QC761_608520.
- L-Tyrosine => 3-(4-Hydroxyphenyl)pyruvate. L-Tyrosine + H2O + Oxygen <=> 3-(4-Hydroxyphenyl)pyruvate + Ammonia + Hydrogen peroxide (R00729, EC 1.4.3.2). Catalysed by L-amino-acid oxidase: QC761_608520.
- Quinate <=> 3-Dehydroquinate. Quinate + NAD+ <=> 3-Dehydroquinate + NADH + H+ (R01872, EC 1.1.1.24). Catalysed by quinate dehydrogenase: QA3 (QC761_505110).

Modules complete in this genome:
- Shikimate pathway, phosphoenolpyruvate + erythrose-4P => chorismate (M00022)
- Tryptophan biosynthesis, chorismate => tryptophan (M00023)
- Phenylalanine biosynthesis, chorismate => phenylpyruvate => phenylalanine (M00024)
- Tyrosine biosynthesis, chorismate => HPP => tyrosine (M00025)
